Pentose phosphate pathway in Pseudoramibacter alactolyticus ATCC 23263

Class: Carbohydrate degradation. Proteins placed by automatic annotation (unreviewed entries).

Sub-pathway: D-glyceraldehyde 3-phosphate and beta-D-fructose 6-phosphate from D-ribose 5-phosphate and D-xylulose 5-phosphate (non-oxidative stage)
Step 2 of 3: transaldolase (EC 2.2.1.2). Genes: fsa (HMP0721_1321, E6MH36)
  D-sedoheptulose 7-phosphate + D-glyceraldehyde 3-phosphate = D-erythrose 4-phosphate + beta-D-fructose 6-phosphate [RHEA:17053]
